# RNA processing > organelle machinery > RNA homeostasis > plastidial mRNA stabilisation > stability factor (CRP1)

Organism: Arabidopsis thaliana
Source: MapMan bin assignment (MapMan store resource 532)

Genes assigned to this bin (1):
- AT5G42310 (Pentatricopeptide repeat (PPR-like) superfamily protein)

Identifier: 16.6.3.3.11
Parent bin: RNA processing > organelle machinery > RNA homeostasis > plastidial mRNA stabilisation
